D-gluconate degradation in Glaucomycena venus

Class: Carbohydrate acid metabolism. Proteins placed by automatic annotation (unreviewed entries).

Member: gluconokinase (EC 2.7.1.12). Genes: MVEN_00504600 (A0A8H7D483)
  D-gluconate + ATP = 6-phospho-D-gluconate + ADP + H(+) [RHEA:19433]
